Organism: Botrytis tulipae. Proteins placed by automatic annotation (unreviewed entries).

Sub-pathway: S-methyl-5-thio-alpha-D-ribose 1-phosphate from S-methyl-5'-thioadenosine (phosphorylase route)
Step 1 of 1: S-methyl-5'-thioadenosine phosphorylase (EC 2.4.2.28). Genes: BTUL_0035g00370 (A0A4Z1EZH8)
  S-methyl-5'-thioadenosine + phosphate = 5-(methylsulfanyl)-alpha-D-ribose 1-phosphate + adenine [RHEA:11852]

Sub-pathway: L-methionine from S-methyl-5-thio-alpha-D-ribose 1-phosphate
Step 1 of 6: S-methyl-5-thioribose-1-phosphate isomerase (EC 5.3.1.23). Genes: MRI1 (BTUL_0110g00170, A0A4Z1EGI5)
  5-(methylsulfanyl)-alpha-D-ribose 1-phosphate = 5-(methylsulfanyl)-D-ribulose 1-phosphate [RHEA:19989]
Step 2 of 6: methylthioribulose 1-phosphate dehydratase (EC 4.2.1.109). Genes: MDE1 (BTUL_0007g00910, A0A4Z1F7K8)
  5-(methylsulfanyl)-D-ribulose 1-phosphate = 5-methylsulfanyl-2,3-dioxopentyl phosphate + H2O [RHEA:15549]
Step 3 of 6: acireductone synthase (EC 3.1.3.77). Genes: UTR4 (BTUL_0060g00560, A0A4Z1EYV3)
  5-methylsulfanyl-2,3-dioxopentyl phosphate + H2O = 1,2-dihydroxy-5-(methylsulfanyl)pent-1-en-3-one + phosphate [RHEA:21700]
Step 5 of 6: acireductone dioxygenase (Fe(2+)-requiring) (EC 1.13.11.54); acireductone dioxygenase (Ni(2+)-requiring) (EC 1.13.11.53). Genes: ADI1 (BTUL_0003g01420, A0A4Z1F5F9)
  1,2-dihydroxy-5-(methylsulfanyl)pent-1-en-3-one + O2 = 4-methylsulfanyl-2-oxobutanoate + formate + 2 H(+) [RHEA:24504]
  1,2-dihydroxy-5-(methylsulfanyl)pent-1-en-3-one + O2 = 3-(methylsulfanyl)propanoate + CO + formate + 2 H(+) [RHEA:14161]

Pathway: L-methionine biosynthesis via salvage pathway (amino-acid biosynthesis) in Botrytis tulipae.
